A KEGG organism pathway
Organism: Desulfolutivibrio sulfoxidireducens (Prokaryotes > Bacteria > Thermodesulfobacteriota > Desulfolutivibrio)
Genes are placed on KEGG's reference pathway by orthology. The organism may not use every step.

Interactions and regulation (reference wiring, genes placed by orthology)
* Key: -> activation, -| inhibition, => induced expression, =| repressed expression, --- binding, -+- dissociation, ..> indirect effect, -/- lost interaction, ... state change.
* blaOXA -| beta-Lactam antibiotics
* beta-Lactam antibiotics -| GD604_13750 [mrcA]; mrdA; GD604_14145 [ftsI]; the complex of GD604_01240 [acrB]/GD604_02230 [acrB]/GD604_08255 [acrB] + GD604_01245 [acrA] group (GD604_01245 [acrA], GD604_02225 [acrA], GD604_08260 [acrA], GD604_13825 [acrA]) + GD604_17100 [tolC]

Genes
* GD604_12880: beta-N-acetylhexosaminidase [K01207; EC 3.2.1.52]
* GD604_01245: efflux RND transporter periplasmic adaptor subunit [K03585]
* GD604_02225: efflux RND transporter periplasmic adaptor subunit [K03585]
* GD604_08260: efflux RND transporter periplasmic adaptor subunit [K03585]
* GD604_13825: biotin/lipoyl-binding protein [K03585]
* GD604_01240: multidrug efflux RND transporter permease subunit [K18138]
* GD604_02230: efflux RND transporter permease subunit [K18138]
* GD604_08255: multidrug efflux RND transporter permease subunit [K18138]
* GD604_17100: TolC family protein [K12340]
* GD604_13750: PBP1A family penicillin-binding protein [K05366; EC 2.4.99.28, 3.4.16.4]
* mrdA (GD604_02880): penicillin-binding protein 2 [K05515; EC 3.4.16.4]
* GD604_14145: PASTA domain-containing protein [K03587; EC 3.4.16.4]
* blaOXA (GD604_10160): class D beta-lactamase [K17838; EC 3.5.2.6]

Name of this pathway: beta-Lactam resistance - Desulfolutivibrio sulfoxidireducens
KEGG pathway dsx01501
Class: Human Diseases > Drug resistance: antimicrobial

The beta-lactam antibiotics are the most widely used group of antibiotics, which exert their effect by interfering with the structural crosslinking of peptidoglycans in bacterial cell walls. Over the past decades, a rapid increase in the number of beta-lactam-resistant clinical isolates is observed. Bacterial resistance to beta-lactam antibiotics can be achieved by any of the following strategies: producing inactivating enzymes called beta-lactamases, altering the beta-lactam targets of penicillin-binding proteins (PBPs), reducing transport of beta-lactams into the periplasmic space via changes in porins, and using the mechanisms for exclusion of beta-lactams by way of efflux pumps. Resistance may result from intrinsic properties of organisms, through gene mutations, and through plasmid- and transposon-specified genes.
